Sec pathway in Bulleidia zg-1006

Genome GCF_016812035.1 (Erysipelotrichia); 7 of 9 orthologous groups present.

- SecA, Preprotein translocase subunit SecA (COG0653): JOS54_RS06835 (WP_203244846.1, 782 aa)
- SecE, Preprotein translocase subunit SecE (COG0690): JOS54_RS00300 (WP_220282067.1, 86 aa)
- SecG, Protein translocase subunit SecG (COG1314): JOS54_RS00875 (WP_203245207.1, 78 aa)
- SecY, Preprotein translocase subunit SecY (COG0201): JOS54_RS07150 (WP_203244902.1, 428 aa)
- Srp, Signal recognition particle GTPase Srp/Ffh (COG0541): JOS54_RS02110 (WP_203245426.1, 466 aa)
- FtsY, Signal recognition particle GTPase FtsY (COG0552): JOS54_RS03400 (WP_203245666.1, 323 aa)
- YidC, Membrane protein insertase Oxa1/YidC/SpoIIIJ (COG0706): JOS54_RS07845 (WP_203245031.1, 303 aa)
Not found in this genome: SecB (COG1952), Oxa1 (COG1422)
